One subsystem of ecModel_batch (Yeast-Species-GEMs, ec_Saccharomyces_cerevisiae_GEM), a genome-scale metabolic model of Saccharomyces cerevisiae S288C: 18 reactions and 9 genes.

- 6-(alpha-D-glucosaminyl)-1-phosphatidyl-1D-myo-inositol [endoplasmic reticulum] + palmitoyl-CoA [endoplasmic reticulum] + 0.0017361 prot_P47026 [cytoplasm] -> 6-(alpha-D-glucosaminyl)-O-acyl-1-phosphatidyl-1D-myo-inositol [endoplasmic reticulum] + CoA [endoplasmic reticulum]. acylation of GPI inositol at 2 position, GPI-anchor assembly, step 3 (No1), encoded by GWT1.
- 6-(alpha-D-glucosaminyl)-O-acyl-1-phosphatidyl-1D-myo-inositol [endoplasmic reticulum] + dolichyl D-mannosyl phosphate [endoplasmic reticulum] + 3.9179e-06 prot_P25580 [cytoplasm] + 3.9179e-06 prot_P47088 [cytoplasm] -> 6-O-[alpha-D-mannosyl-(1->4)-alpha-D-glucosaminyl]-O-acyl-1-phosphatidyl-1D-myo-inositol [endoplasmic reticulum] + dolichyl phosphate [endoplasmic reticulum]. GPI-anchor assembly, step 5 (No1), encoded by PBN1 and GPI14.
- 6-O-[alpha-D-mannosyl-(1->4)-alpha-D-glucosaminyl]-O-acyl-1-phosphatidyl-1D-myo-inositol [endoplasmic reticulum] + phosphatidylethanolamine backbone [endoplasmic reticulum] + 2.8144e-07 prot_P36051 [cytoplasm] -> 6-O-{2-O-[(2-aminoethyl)phosphoryl]-alpha-D-mannosyl-(1->4)-alpha-D-glucosaminyl}-O-acyl-1-phosphatidyl-1D-myo-inositol [endoplasmic reticulum]. GPI-anchor assembly, step 6 (No1), encoded by MCD4.
- 6-O-{2-O-[(2-aminoethyl)phosphoryl]-alpha-D-mannosyl-(1->4)-alpha-D-glucosaminyl}-O-acyl-1-phosphatidyl-1D-myo-inositol [endoplasmic reticulum] + dolichyl D-mannosyl phosphate [endoplasmic reticulum] + 3.9179e-06 prot_P38211 [cytoplasm] -> 6-O-{alpha-D-mannosyl-(1->6)-2-O-[(2-aminoethyl)phosphoryl]-alpha-D-mannosyl-(1->4)-alpha-D-glucosaminyl}-O-acyl-1-phosphatidyl-1D-myo-inositol [endoplasmic reticulum] + dolichyl phosphate [endoplasmic reticulum]. GPI-anchor assembly, step 7 (No1), encoded by GPI18.
- 6-O-{alpha-D-mannosyl-(1->6)-2-O-[(2-aminoethyl)phosphoryl]-alpha-D-mannosyl-(1->4)-alpha-D-glucosaminyl}-O-acyl-1-phosphatidyl-1D-myo-inositol [endoplasmic reticulum] + dolichyl D-mannosyl phosphate [endoplasmic reticulum] + 3.9179e-06 prot_P30777 [cytoplasm] -> 6-O-{alpha-D-mannosyl-(1->2)-alpha-D-mannosyl-(1->6)-2-O-[(2-aminoethyl)phosphoryl]-alpha-D-mannosyl-(1->4)-alpha-D-glucosaminyl}-O-acyl-1-phosphatidyl-1D-myo-inositol [endoplasmic reticulum]. GPI-anchor assembly, step 8 (No1), encoded by GPI10.
- 6-O-{alpha-D-mannosyl-(1->2)-alpha-D-mannosyl-(1->6)-2-O-[(2-aminoethyl)phosphoryl]-alpha-D-mannosyl-(1->4)-alpha-D-glucosaminyl}-O-acyl-1-phosphatidyl-1D-myo-inositol + phosphatidylethanolamine backbone -> pmet_r_0523 in the endoplasmic reticulum. GPI-anchor assembly, step 9 (arm), encoded by GPI11 or GPI13.
- pmet_r_0523 [endoplasmic reticulum] + 2.8144e-07 prot_Q06636 [cytoplasm] -> 6-[6-(2-aminoethylphosphoryl)-alpha-mannosyl-(1->6)-2-(2-aminoethylphosphoryl)-alpha-mannosyl-(1->6)-alpha-2-(2-aminoethylphosphoryl)mannosyl-(1->4)-alpha-glucosaminyl]-O-acyl-1-phosphatidyl-1D-myo-inositol [endoplasmic reticulum] + diglyceride backbone [endoplasmic reticulum]. GPI-anchor assembly, step 9 (No1), encoded by GPI11.
- 6-[6-(2-aminoethylphosphoryl)-alpha-mannosyl-(1->6)-2-(2-aminoethylphosphoryl)-alpha-mannosyl-(1->6)-alpha-2-(2-aminoethylphosphoryl)mannosyl-(1->4)-alpha-glucosaminyl]-O-acyl-1-phosphatidyl-1D-myo-inositol + diglyceride backbone -> pmet_r_0523_REV in the endoplasmic reticulum. GPI-anchor assembly, step 9 (reversible) (arm), encoded by GPI11 or GPI13.
- 2.8144e-07 prot_Q06636 [cytoplasm] + pmet_r_0523_REV [endoplasmic reticulum] -> 6-O-{alpha-D-mannosyl-(1->2)-alpha-D-mannosyl-(1->6)-2-O-[(2-aminoethyl)phosphoryl]-alpha-D-mannosyl-(1->4)-alpha-D-glucosaminyl}-O-acyl-1-phosphatidyl-1D-myo-inositol [endoplasmic reticulum] + phosphatidylethanolamine backbone [endoplasmic reticulum]. GPI-anchor assembly, step 9 (reversible) (No1), encoded by GPI11.
- 6-O-{alpha-D-mannosyl-(1->2)-alpha-D-mannosyl-(1->6)-2-O-[(2-aminoethyl)phosphoryl]-alpha-D-mannosyl-(1->4)-alpha-D-glucosaminyl}-O-acyl-1-phosphatidyl-1D-myo-inositol [endoplasmic reticulum] + 3.9179e-06 prot_P30777 [cytoplasm] -> 6-O-{alpha-D-mannosyl-(1->6)-2-O-[(2-aminoethyl)phosphoryl]-alpha-D-mannosyl-(1->4)-alpha-D-glucosaminyl}-O-acyl-1-phosphatidyl-1D-myo-inositol [endoplasmic reticulum] + dolichyl D-mannosyl phosphate [endoplasmic reticulum]. GPI-anchor assembly, step 8 (reversible) (No1), encoded by GPI10.
- 6-O-{alpha-D-mannosyl-(1->6)-2-O-[(2-aminoethyl)phosphoryl]-alpha-D-mannosyl-(1->4)-alpha-D-glucosaminyl}-O-acyl-1-phosphatidyl-1D-myo-inositol [endoplasmic reticulum] + dolichyl phosphate [endoplasmic reticulum] + 3.9179e-06 prot_P38211 [cytoplasm] -> 6-O-{2-O-[(2-aminoethyl)phosphoryl]-alpha-D-mannosyl-(1->4)-alpha-D-glucosaminyl}-O-acyl-1-phosphatidyl-1D-myo-inositol [endoplasmic reticulum] + dolichyl D-mannosyl phosphate [endoplasmic reticulum]. GPI-anchor assembly, step 7 (reversible) (No1), encoded by GPI18.
- 6-O-{2-O-[(2-aminoethyl)phosphoryl]-alpha-D-mannosyl-(1->4)-alpha-D-glucosaminyl}-O-acyl-1-phosphatidyl-1D-myo-inositol [endoplasmic reticulum] + 2.8144e-07 prot_P36051 [cytoplasm] -> 6-O-[alpha-D-mannosyl-(1->4)-alpha-D-glucosaminyl]-O-acyl-1-phosphatidyl-1D-myo-inositol [endoplasmic reticulum] + phosphatidylethanolamine backbone [endoplasmic reticulum]. GPI-anchor assembly, step 6 (reversible) (No1), encoded by MCD4.
- 6-O-[alpha-D-mannosyl-(1->4)-alpha-D-glucosaminyl]-O-acyl-1-phosphatidyl-1D-myo-inositol [endoplasmic reticulum] + dolichyl phosphate [endoplasmic reticulum] + 3.9179e-06 prot_P25580 [cytoplasm] + 3.9179e-06 prot_P47088 [cytoplasm] -> 6-(alpha-D-glucosaminyl)-O-acyl-1-phosphatidyl-1D-myo-inositol [endoplasmic reticulum] + dolichyl D-mannosyl phosphate [endoplasmic reticulum]. GPI-anchor assembly, step 5 (reversible) (No1), encoded by PBN1 and GPI14.
- 6-(alpha-D-glucosaminyl)-O-acyl-1-phosphatidyl-1D-myo-inositol [endoplasmic reticulum] + CoA [endoplasmic reticulum] + 2.0129e-05 prot_P47026 [cytoplasm] -> 6-(alpha-D-glucosaminyl)-1-phosphatidyl-1D-myo-inositol [endoplasmic reticulum] + palmitoyl-CoA [endoplasmic reticulum]. acylation of GPI inositol at 2 position, GPI-anchor assembly, step 3 (reversible) (No1), encoded by GWT1.
- 6-(alpha-D-glucosaminyl)-1-phosphatidyl-1D-myo-inositol [endoplasmic reticulum] + acetate [endoplasmic reticulum] + H+ [endoplasmic reticulum] + 1.7253e-06 prot_P23797 [cytoplasm] -> 6-(N-acetyl-alpha-D-glucosaminyl)-1-phosphatidyl-1D-myo-inositol [endoplasmic reticulum] + H2O [endoplasmic reticulum]. GPI-anchor assembly, step 2 (reversible) (No1), encoded by GPI12.
- 6-(N-acetyl-alpha-D-glucosaminyl)-1-phosphatidyl-1D-myo-inositol [endoplasmic reticulum] + H2O [endoplasmic reticulum] + 1.7253e-06 prot_P23797 [cytoplasm] -> 6-(alpha-D-glucosaminyl)-1-phosphatidyl-1D-myo-inositol [endoplasmic reticulum] + acetate [endoplasmic reticulum] + H+ [endoplasmic reticulum]. GPI-anchor assembly, step 2 (No1), encoded by GPI12.
- 2.8144e-07 prot_Q07830 [cytoplasm] + pmet_r_0523_REV [endoplasmic reticulum] -> 6-O-{alpha-D-mannosyl-(1->2)-alpha-D-mannosyl-(1->6)-2-O-[(2-aminoethyl)phosphoryl]-alpha-D-mannosyl-(1->4)-alpha-D-glucosaminyl}-O-acyl-1-phosphatidyl-1D-myo-inositol [endoplasmic reticulum] + phosphatidylethanolamine backbone [endoplasmic reticulum]. GPI-anchor assembly, step 9 (reversible) (No2), encoded by GPI13.
- pmet_r_0523 [endoplasmic reticulum] + 2.8144e-07 prot_Q07830 [cytoplasm] -> 6-[6-(2-aminoethylphosphoryl)-alpha-mannosyl-(1->6)-2-(2-aminoethylphosphoryl)-alpha-mannosyl-(1->6)-alpha-2-(2-aminoethylphosphoryl)mannosyl-(1->4)-alpha-glucosaminyl]-O-acyl-1-phosphatidyl-1D-myo-inositol [endoplasmic reticulum] + diglyceride backbone [endoplasmic reticulum]. GPI-anchor assembly, step 9 (No2), encoded by GPI13.

Genes: GWT1, GPI12, PBN1, GPI14, MCD4, GPI18, GPI10, GPI11, GPI13

Subsystem: Glycosylphosphatidylinositol (GPI)-anchor biosynthesis